# Lactobacillus helsingborgensis K-FP18

Carbohydrate-active enzymes of this genome, by CAZy family (locus or protein name [GenBank protein]).
Taxonomy ID: 1218494
Lineage: cellular organisms; Bacteria; Bacillati; Bacillota; Bacilli; Lactobacillales; Lactobacillaceae; Lactobacillus
Glycoside Hydrolases (GH) in 20 proteins; GlycosylTransferases (GT) in 16 proteins; Polysaccharide Lyases (PL) in 1 proteins; Carbohydrate Esterases (CE) in 1 proteins; Carbohydrate-Binding Modules (CBM) in 2 proteins

GH1 (4): RAM07_08375 [WLT00271.1]; RAM07_02775 [WLT00883.1]; RAM07_07230 [WLT00059.1]; RAM07_05675 [WLS99780.1]
GH2 (1): RAM07_00215 [WLT00448.1]
GH4 (1): RAM07_01230 [WLT00630.1]
GH13 (1): RAM07_00310 (TreC) [WLT00467.1]
GH16 (1): RAM07_01210 [WLT00626.1]
GH25 (1): RAM07_03090 [WLT00944.1]
GH29 (2): RAM07_08600 [WLT00312.1]; RAM07_00745 [WLT00541.1]
GH31+CBM32 (1): RAM07_08320 [WLT00260.1]
GH32 (1): RAM07_01435 [WLT00668.1]
GH33 (1): RAM07_00350 [WLT00475.1]
GH51 (1): RAM07_00255 [WLT00456.1]
GH73 (2): RAM07_02915 [WLT00909.1]; RAM07_07990 [WLT00199.1]
GH170 (3): RAM07_07435 [WLT00100.1]; RAM07_08590 [WLT00310.1]; RAM07_07440 [WLT00101.1]
GT2 (2): RAM07_01875 [WLT00749.1]; RAM07_01065 [WLT00600.1]
GT4 (4): RAM07_03710 (fragment) [WLT01059.1]; RAM07_02695 [WLT00867.1]; RAM07_02700 [WLT00868.1]; RAM07_02415 [WLT00842.1]
GT8 (3): RAM07_05300 [WLS99709.1]; RAM07_00765 [WLT00545.1]; RAM07_00770 [WLT00546.1]
GT26 (1): RAM07_02410 [WLT00841.1]
GT28 (1): RAM07_04340 (MurG) [WLT01179.1]
GT32 (1): RAM07_02890 [WLT00906.1]
GT51 (2): RAM07_06240 [WLS99886.1]; RAM07_04875 [WLS99631.1]
GT119 (2): RAM07_04195 [WLT01151.1]; RAM07_04470 [WLT01204.1]
PL4 (1): RAM07_00235 [WLT00452.1]
CE12 (1): RAM07_00245 [WLT00454.1]
CBM50 (1): RAM07_04650 [WLS99588.1]